Pyruvate fermentation in Actinoplanes regularis

Class: Fermentation. Proteins placed by automatic annotation (unreviewed entries).

Sub-pathway: formate from pyruvate
Step 1 of 1: formate C-acetyltransferase (EC 2.3.1.54). Genes: SAMN06264365_11660 (A0A239ERT1)
  formate + acetyl-CoA = pyruvate + CoA [RHEA:11844]
